Glycolysis in Rehaibacterium terrae

Class: Carbohydrate degradation. Proteins placed by automatic annotation (unreviewed entries).

Sub-pathway: D-glyceraldehyde 3-phosphate and glycerone phosphate from D-glucose
Step 2 of 4: glucose-6-phosphate isomerase (EC 5.3.1.9). Genes: pgi (HNQ58_002248, A0A7W8DFF6)
  alpha-D-glucose 6-phosphate = beta-D-fructose 6-phosphate [RHEA:11816]
Step 3 of 4: diphosphate--fructose-6-phosphate 1-phosphotransferase (EC 2.7.1.90). Genes: pfp (HNQ58_002564, A0A7W7Y1Z4)
  beta-D-fructose 6-phosphate + diphosphate = beta-D-fructose 1,6-bisphosphate + phosphate + H(+) [RHEA:13613]
Step 4 of 4: fructose-bisphosphate aldolase (EC 4.1.2.13). Genes: HNQ58_000921 (A0A7W7XZ08)
  beta-D-fructose 1,6-bisphosphate = D-glyceraldehyde 3-phosphate + dihydroxyacetone phosphate [RHEA:14729]

Sub-pathway: D-glyceraldehyde 3-phosphate from glycerone phosphate
Step 1 of 1: triose-phosphate isomerase (EC 5.3.1.1). Genes: tpiA (HNQ58_001101, A0A7W7XZB5)
  D-glyceraldehyde 3-phosphate = dihydroxyacetone phosphate [RHEA:18585]

Sub-pathway: pyruvate from D-glyceraldehyde 3-phosphate
Step 2 of 5: phosphoglycerate kinase (EC 2.7.2.3). Genes: pgk (HNQ58_000910, A0A7W7XYY9)
  (2R)-3-phosphoglycerate + ATP = (2R)-3-phospho-glyceroyl phosphate + ADP [RHEA:14801]
Step 3 of 5: phosphoglycerate mutase (2,3-diphosphoglycerate-dependent) (EC 5.4.2.11); phosphoglycerate mutase (2,3-diphosphoglycerate-independent) (EC 5.4.2.12). Genes: gpmI (HNQ58_000683, A0A7W8DCZ0)
  (2R)-2-phosphoglycerate = (2R)-3-phosphoglycerate [RHEA:15901]
Step 4 of 5: phosphopyruvate hydratase (EC 4.2.1.11). Genes: eno (HNQ58_001563, A0A7W7Y032)
  (2R)-2-phosphoglycerate = phosphoenolpyruvate + H2O [RHEA:10164]
Step 5 of 5: pyruvate kinase (EC 2.7.1.40). Genes: HNQ58_000920 (A0A7W7XYY2)
  pyruvate + ATP = phosphoenolpyruvate + ADP + H(+) [RHEA:18157]
